7,8-dihydroneopterin triphosphate biosynthesis in Actinomadura rubrisoli

Class: Cofactor biosynthesis. Proteins placed by automatic annotation (unreviewed entries).

Sub-pathway: 7,8-dihydroneopterin triphosphate from GTP
Step 1 of 1: GTP cyclohydrolase I (EC 3.5.4.16). Genes: folE (E1298_28755, A0A4R5B6X1)
  GTP + H2O = 7,8-dihydroneopterin 3'-triphosphate + formate + H(+) [RHEA:17473]
